RNA polymerase in Allobacillus halotolerans BCRC 17939

Genome GCF_028743495.1 (Bacilli); 9 of 16 orthologous groups present.

- RpoA, DNA-directed RNA polymerase, alpha subunit/40 kD subunit (COG0202): PT602_RS00105 (WP_144163560.1, 314 aa)
- RpoB, DNA-directed RNA polymerase, beta subunit/140 kD subunit (COG0085): PT602_RS13775 (WP_216687412.1, 1182 aa)
- RpoC, DNA-directed RNA polymerase, beta' subunit/160 kD subunit (COG0086): PT602_RS13780 (WP_274236558.1, 1205 aa)
- RpoD, DNA-directed RNA polymerase, sigma subunit (sigma70/sigma32) (COG0568): PT602_RS07260 (WP_144160250.1, 367 aa)
- RpoE, DNA-directed RNA polymerase specialized sigma subunit, sigma24 family (COG1595): PT602_RS00390 (WP_216687191.1, 192 aa), PT602_RS00425 (WP_216687195.1, 312 aa), PT602_RS00825 (WP_216687249.1, 171 aa), PT602_RS02835 (WP_216687181.1, 167 aa), PT602_RS06510 (WP_144158734.1, 176 aa), PT602_RS12065 (WP_255439710.1, 183 aa), PT602_RS13730 (WP_144163616.1, 210 aa)
- RpoE, DNA-directed RNA polymerase, delta subunit (COG3343): PT602_RS11540 (WP_216686614.1, 177 aa)
- RpoEps, DNA-dependent RNA polymerase auxiliary subunit epsilon (COG5503): PT602_RS04505 (WP_144159831.1, 69 aa)
- RpoZ, DNA-directed RNA polymerase, subunit K/omega (COG1758): PT602_RS04985 (WP_144159570.1, 65 aa)
- FliA, DNA-directed RNA polymerase specialized sigma subunit (COG1191): PT602_RS01355 (WP_216687944.1, 262 aa), PT602_RS03220 (WP_216687140.1, 243 aa), PT602_RS05425 (WP_144159323.1, 255 aa)
Not found in this genome: RpoF (COG1460), RpoN (COG1508), RPB5 (COG2012), RPB7 (COG1095), RPB9 (COG1594), RPB11 (COG1761), RPC10 (COG1996)
